Complex: Predicted complex DYNC1H1-DYNC1I1-DYNC1I2-DYNC1LI1 and others
Organism: Homo sapiens
Complex Portal accession: CPX-15846

Components:
1. DYNC1I1 (Cytoplasmic dynein 1 intermediate chain 1, UniProt O14576)
2. DYNC1LI2 (Cytoplasmic dynein 1 light intermediate chain 2, UniProt O43237)
3. DYNLT3 (Dynein light chain Tctex-type 3, UniProt P51808)
4. PCBP4 (Poly(rC)-binding protein 4, UniProt P57723)
5. DYNLT1 (Dynein light chain Tctex-type 1, UniProt P63172)
6. DYNC1I2 (Cytoplasmic dynein 1 intermediate chain 2, UniProt Q13409)
7. DYNC1H1 (Cytoplasmic dynein 1 heavy chain 1, UniProt Q14204)
8. DYNC2I2 (Cytoplasmic dynein 2 intermediate chain 2, UniProt Q96EX3)
9. DYNLRB1 (Dynein light chain roadblock-type 1, UniProt Q9NP97)
10. DYNC1LI1 (Cytoplasmic dynein 1 light intermediate chain 1, UniProt Q9Y6G9)

hu.MAP: huMAP3_09593.1
Evidence: machine learning method evidence used in automatic assertion (ECO:0008004)